Cholesterol biosynthesis in Brachypodius melanocephalos

Class: Steroid biosynthesis. Proteins placed by automatic annotation (unreviewed entries).

Member: diphosphomevalonate decarboxylase (EC 4.1.1.33). Genes: Mvd (BRAATR_R01831, A0A7K7LV59)
  (R)-5-diphosphomevalonate + ATP = isopentenyl diphosphate + ADP + CO2 + phosphate [RHEA:23732]
Member: 7-dehydrocholesterol reductase (EC 1.3.1.21). Genes: Dhcr7 (BRAATR_R08371, A0A7K7M0T8)
  cholesterol + NADP(+) = 7-dehydrocholesterol + NADPH + H(+) [RHEA:23984]
  7-dehydrodesmosterol + NADPH + H(+) = desmosterol + NADP(+) [RHEA:46740]
Member: Delta(14)-sterol reductase (EC 1.3.1.70). Genes: Lbr (BRAATR_R11645, A0A7K7M754)
  5alpha-cholest-8,14-dien-3beta-ol + NADPH + H(+) = 5alpha-cholest-8-en-3beta-ol + NADP(+) [RHEA:46456]
  4,4-dimethyl-5alpha-cholesta-8,24-dien-3beta-ol + NADP(+) = 4,4-dimethyl-5alpha-cholesta-8,14,24-trien-3beta-ol + NADPH + H(+) [RHEA:18561]
  4,4-dimethyl-8,14-cholestadien-3beta-ol + NADPH + H(+) = 4,4-dimethyl-5alpha-cholest-8-en-3beta-ol + NADP(+) [RHEA:46812]
